Coenzyme metabolism > iron-sulfur cluster assembly machinery > plastidial SUF system > assembly phase > SUF-SE sulfur transfer complex > component SUF-E1
Saccharum spontaneum, MapMan bin assignment (PLAZA 5.0)

Identifier: 7.11.1.1.2.2
Parent bin: Coenzyme metabolism > iron-sulfur cluster assembly machinery > plastidial SUF system > assembly phase > SUF-SE sulfur transfer complex

Genes assigned to this bin (2):
- Sspon.03G0016930-3D
- Sspon.03G0016930-2B
